Organism: Arabidopsis thaliana
Source: MapMan bin assignment (Mercator4 X4, Ensembl Plants 39)

Genes assigned to this bin (1):
- PDE149 (integral membrane TerC family protein)

MapMan bin: Photosynthesis > photophosphorylation > photosystem II > assembly and maintenance > TerC protein
Identifier: 1.1.1.3.20
Parent bin: Photosynthesis > photophosphorylation > photosystem II > assembly and maintenance
